Pyruvate metabolism - Acetobacter oryzifermentans
KEGG pathway asv00620
Organism: Acetobacter oryzifermentans (Prokaryotes > Bacteria > Alphaproteobacteria > Acetobacter)
Genes are placed on KEGG's reference pathway by orthology. The organism may not use every step.
Class: Metabolism > Carbohydrate metabolism

Pyruvate oxidation, pyruvate => acetyl-CoA (module M00307, complete in this genome):
Step 1: Pyruvate + Thiamin diphosphate => 2-(alpha-Hydroxyethyl)thiamine diphosphate. Pyruvate + Thiamin diphosphate <=> 2-(alpha-Hydroxyethyl)thiamine diphosphate + CO2 (R00014, EC 1.2.4.1). Catalysed by pyruvate dehydrogenase E1 component subunit alpha: WG31_06605; pyruvate dehydrogenase E1 component subunit beta: WG31_06600.
Step 2: 2-(alpha-Hydroxyethyl)thiamine diphosphate + Enzyme N6-(lipoyl)lysine <=> [Dihydrolipoyllysine-residue acetyltransferase] S-acetyldihydrolipoyllysine + Thiamin diphosphate (R03270, EC 1.2.4.1). Catalysed by pyruvate dehydrogenase E1 component subunit alpha: WG31_06605; pyruvate dehydrogenase E1 component subunit beta: WG31_06600.
Step 3: [Dihydrolipoyllysine-residue acetyltransferase] S-acetyldihydrolipoyllysine <=> Acetyl-CoA + Enzyme N6-(dihydrolipoyl)lysine. Acetyl-CoA + Enzyme N6-(dihydrolipoyl)lysine <=> CoA + [Dihydrolipoyllysine-residue acetyltransferase] S-acetyldihydrolipoyllysine (R02569, EC 2.3.1.12). Catalysed by pyruvate dehydrogenase E2 component (dihydrolipoyllysine-residue acetyltransferase): WG31_03490, WG31_06595.
Alternative to steps 1-3: Pyruvate => Acetyl-CoA. Pyruvate + CoA + NAD+ <=> Acetyl-CoA + CO2 + NADH + H+ (R00209, EC 1.2.1.104). Catalysed by pyruvate dehydrogenase E1 component subunit alpha: WG31_06605; pyruvate dehydrogenase E1 component subunit beta: WG31_06600; dihydrolipoyl dehydrogenase: WG31_04325, WG31_06590; pyruvate dehydrogenase E2 component (dihydrolipoyllysine-residue acetyltransferase): WG31_03490, WG31_06595. Alternatively: 2 Reduced ferredoxin + Acetyl-CoA + CO2 + 2 H+ <=> 2 Oxidized ferredoxin + Pyruvate + CoA (R01196, EC 1.2.7.1). Catalysed by pyruvate-ferredoxin/flavodoxin oxidoreductase: WG31_07750. Alternatively: Pyruvate + CoA + Oxidized flavodoxin <=> Acetyl-CoA + CO2 + Reduced flavodoxin (R10866, EC 1.2.8.1). Catalysed by pyruvate-ferredoxin/flavodoxin oxidoreductase: WG31_07750.
Step 4: Enzyme N6-(dihydrolipoyl)lysine <=> Enzyme N6-(lipoyl)lysine. Enzyme N6-(dihydrolipoyl)lysine + NAD+ <=> Enzyme N6-(lipoyl)lysine + NADH + H+ (R07618, EC 1.8.1.4). Catalysed by dihydrolipoyl dehydrogenase: WG31_04325, WG31_06590.

Phosphate acetyltransferase-acetate kinase pathway, acetyl-CoA => acetate (module M00579, complete in this genome):
Step 1: Acetyl-CoA <=> Acetyl phosphate. Acetyl-CoA + Orthophosphate <=> CoA + Acetyl phosphate (R00230, EC 2.3.1.8). Catalysed by phosphate acetyltransferase: WG31_07740.
Step 2: Acetyl phosphate <=> Acetate. ATP + Acetate <=> ADP + Acetyl phosphate (R00315, EC 2.7.2.1). Catalysed by acetate kinase: WG31_07735.

CAM (Crassulacean acid metabolism), light (module M00169, complete in this genome):
Step 1: (S)-Malate <=> Pyruvate + CO2. (S)-Malate + NADP+ <=> Pyruvate + CO2 + NADPH + H+ (R00216, EC 1.1.1.40). Catalysed by malate dehydrogenase (oxaloacetate-decarboxylating)(NADP+): WG31_00550.
Step 2: Pyruvate <=> Phosphoenolpyruvate. ATP + Pyruvate + Orthophosphate <=> AMP + Phosphoenolpyruvate + Diphosphate (R00206, EC 2.7.9.1). Catalysed by pyruvate, orthophosphate dikinase: WG31_09960.

Further reactions:
Phosphoenolpyruvate => Oxaloacetate. Orthophosphate + Oxaloacetate <=> H2O + Phosphoenolpyruvate + CO2 (R00345, EC 4.1.1.31). Catalysed by phosphoenolpyruvate carboxylase: WG31_08610.
Phosphoenolpyruvate => Pyruvate. ATP + Pyruvate <=> ADP + Phosphoenolpyruvate (R00200, EC 2.7.1.40). Catalysed by pyruvate kinase: WG31_03600.
Acetate <=> Acetyl adenylate. ATP + Acetate <=> Diphosphate + Acetyl adenylate (R00316, EC 6.2.1.1). Catalysed by acetyl-CoA synthetase: WG31_02280, WG31_04040.
Acetyl adenylate <=> Acetyl-CoA. Acetyl adenylate + CoA <=> AMP + Acetyl-CoA (R00236, EC 6.2.1.1). Catalysed by acetyl-CoA synthetase: WG31_02280, WG31_04040.
Acetate <=> Acetyl-CoA. Succinyl-CoA + Acetate <=> Acetyl-CoA + Succinate (R10343, EC 2.8.3.18). Catalysed by succinyl-CoA:acetate CoA-transferase: WG31_05885.
Acetyl-CoA => Malonyl-CoA. ATP + Acetyl-CoA + HCO3- <=> ADP + Orthophosphate + Malonyl-CoA (R00742, EC 6.4.1.2). Catalysed by acetyl-CoA carboxylase, biotin carboxylase subunit: WG31_12485; acetyl-CoA carboxylase carboxyl transferase subunit alpha: WG31_04435; acetyl-CoA carboxylase carboxyl transferase subunit beta: WG31_12875; acetyl-CoA carboxylase biotin carboxyl carrier protein: WG31_12480.
Acetyl-CoA => alpha-Isopropylmalate. alpha-Isopropylmalate + CoA <=> Acetyl-CoA + 3-Methyl-2-oxobutanoic acid + H2O (R01213, EC 2.3.3.13). Catalysed by 2-isopropylmalate synthase: WG31_00380.
Pyruvate <=> (R)-Lactate. (R)-Lactate + Quinone <=> Pyruvate + Hydroquinone (R11591, EC 1.1.5.12). Catalysed by D-lactate dehydrogenase (quinone): WG31_10410.
(R)-Lactate => Pyruvate. (R)-Lactate + 2 Ferricytochrome c <=> Pyruvate + 2 Ferrocytochrome c + 2 H+ (R00197, EC 1.1.2.4). Catalysed by D-lactate dehydrogenase (cytochrome): WG31_10995.
(R)-Lactate <=> Pyruvate. (R)-Lactate + NAD+ <=> Pyruvate + NADH + H+ (R00704, EC 1.1.1.28). Catalysed by D-lactate dehydrogenase (quinone): WG31_10410.
Phosphoenolpyruvate => Pyruvate. Nucleoside triphosphate + Pyruvate <=> NDP + Phosphoenolpyruvate (R02320, EC 2.7.1.40). Catalysed by pyruvate kinase: WG31_03600.
(S)-Malate <=> Fumarate. (S)-Malate <=> Fumarate + H2O (R01082, EC 4.2.1.2). Catalysed by fumarate hydratase, class I: WG31_12350; fumarate hydratase, class II: fumC (WG31_07675).
(S)-Malate <=> Oxaloacetate. (S)-Malate + FAD <=> Oxaloacetate + FADH2 (R01257, EC 1.1.5.4). Catalysed by malate dehydrogenase (quinone): WG31_06300.
Ethanol <=> Acetaldehyde. Ethanol + NADP+ <=> Acetaldehyde + NADPH + H+ (R00746, EC 1.1.1.2). Catalysed by alcohol dehydrogenase (NADP+): WG31_08105.
Acetaldehyde <=> Acetate. Acetaldehyde + NAD+ + H2O <=> Acetate + NADH + H+ (R00710, EC 1.2.1.3). Catalysed by aldehyde dehydrogenase (NAD+): WG31_10405.
Ethanol <=> Acetaldehyde. Ethanol + NAD+ <=> Acetaldehyde + NADH + H+ (R00754, EC 1.1.1.1). Catalysed by S-(hydroxymethyl)glutathione dehydrogenase / alcohol dehydrogenase: WG31_06865; alcohol dehydrogenase, propanol-preferring: WG31_00125, WG31_04825.
(R)-S-Lactoylglutathione => (R)-Lactate. (R)-S-Lactoylglutathione + H2O <=> Glutathione + (R)-Lactate (R01736, EC 3.1.2.6). Catalysed by hydroxyacylglutathione hydrolase: WG31_04355, WG31_11970.
Methylglyoxal => Pyruvate. Methylglyoxal + NAD+ + H2O <=> Pyruvate + NADH + H+ (R00203, EC 1.2.1.22). Catalysed by lactaldehyde dehydrogenase / glycolaldehyde dehydrogenase: WG31_02760.
(S)-Lactaldehyde => (S)-Lactate. (S)-Lactaldehyde + NAD+ + H2O <=> (S)-Lactate + NADH + H+ (R01446, EC 1.2.1.22). Catalysed by lactaldehyde dehydrogenase / glycolaldehyde dehydrogenase: WG31_02760.
(R)-S-Lactoylglutathione <=> Methylglyoxal. (R)-S-Lactoylglutathione <=> Glutathione + Methylglyoxal (R02530, EC 4.4.1.5). Catalysed by lactoylglutathione lyase: WG31_03820, WG31_12225.
Ethanol => Acetaldehyde. Ethanol + Ubiquinone <=> Acetaldehyde + Ubiquinol (R09479, EC 1.1.5.5). Catalysed by alcohol dehydrogenase (quinone), dehydrogenase subunit: WG31_00430; alcohol dehydrogenase (quinone), cytochrome c subunit: WG31_00425.

Compounds on the reference map, across all species:
Pyruvate; Acetyl-CoA; Acetate; Oxaloacetate; Succinate; Formate; Thiamin diphosphate; Phosphoenolpyruvate; Malonyl-CoA; Acetaldehyde; Fumarate; (S)-Malate; (S)-Lactate; Acetyl phosphate; (R)-Lactate; Acetoacetyl-CoA; (S)-Lactaldehyde; Ethanol; Methylglyoxal; (R)-Lactaldehyde; (R)-2-Hydroxybutane-1,2,4-tricarboxylate; (R)-2-Ethylmalate; alpha-Isopropylmalate; Acetylenedicarboxylate; (R)-S-Lactoylglutathione; 2-Hydroxyethylenedicarboxylate; 2-(alpha-Hydroxyethyl)thiamine diphosphate; Acetyl adenylate; 2-Propylmalate; Enzyme N6-(lipoyl)lysine; Enzyme N6-(dihydrolipoyl)lysine; [Dihydrolipoyllysine-residue acetyltransferase] S-acetyldihydrolipoyllysine

Modules complete in this genome:
Phosphate acetyltransferase-acetate kinase pathway, acetyl-CoA => acetate (M00579)
Pyruvate oxidation, pyruvate => acetyl-CoA (M00307)
CAM (Crassulacean acid metabolism), light (M00169)

Related pathways:
Glycolysis / Gluconeogenesis; Citrate cycle (TCA cycle); Fatty acid biosynthesis; Alanine, aspartate and glutamate metabolism; Glycine, serine and threonine metabolism; Valine, leucine and isoleucine biosynthesis; Lysine biosynthesis; Glyoxylate and dicarboxylate metabolism; Propanoate metabolism; Butanoate metabolism; Nicotinate and nicotinamide metabolism
